Benzoate degradation - Erysipelothrix sp. HDW6C
KEGG pathway erd00362
Organism: Erysipelothrix sp. HDW6C (Prokaryotes > Bacteria > other Bacillota > Erysipelothrix)
Projected from a reference pathway through KEGG orthologs, so not all of it need apply to this organism.
Class: Metabolism > Xenobiotics biodegradation and metabolism

## Reactions
* Catechol => 2-Hydroxymuconate semialdehyde. Catechol + Oxygen <=> 2-Hydroxymuconate semialdehyde (R00816, EC 1.13.11.2). Catalysed by catechol 2,3-dioxygenase: G7062_01895.
* Acetoacetyl-CoA => Acetyl-CoA. 2 Acetyl-CoA <=> CoA + Acetoacetyl-CoA (R00238, EC 2.3.1.9). Catalysed by acetyl-CoA C-acetyltransferase: G7062_01345.
* Glutaconyl-1-CoA => Crotonoyl-CoA. Glutaconyl-1-CoA <=> Crotonoyl-CoA + CO2 (R03028, EC 1.3.8.6, 7.2.4.5). Catalysed by carboxybiotin decarboxylase: G7062_04465; glutaconyl-CoA/methylmalonyl-CoA decarboxylase subunit gamma: G7062_04460.
* 3-Sulfocatechol => 2-Hydroxymuconate. 3-Sulfocatechol + Oxygen + H2O <=> 2-Hydroxymuconate + Sulfite (R07795, EC 1.13.11.2). Catalysed by catechol 2,3-dioxygenase: G7062_01895.
